A KEGG organism pathway
Organism: Sphingobacterium mizutaii (Prokaryotes > Bacteria > Bacteroidota > Sphingobacterium)
Projected from a reference pathway through KEGG orthologs, so not all of it need apply to this organism.

Reaction sequence 1:
Step 1: L-Serine + L-Homocysteine => L-Cystathionine. L-Serine + L-Homocysteine <=> L-Cystathionine + H2O (R01290, EC 4.2.1.22). Catalysed by cystathionine beta-synthase: cysK (4412673_01966), cbs (4412673_01065).
Step 2: L-Cystathionine <=> L-Cysteine. L-Cystathionine + H2O <=> L-Cysteine + Ammonia + 2-Oxobutanoate (R01001, EC 4.4.1.1). Catalysed by cystathionine gamma-lyase: metC (4412673_01091).

Reaction sequence 2 (genes listed for only part of it):
Step 1: L-Aspartate => 4-Phospho-L-aspartate. ATP + L-Aspartate <=> ADP + 4-Phospho-L-aspartate (R00480, EC 2.7.2.4). Catalysed by aspartate kinase: lysC_2 (4412673_02805), lysC_1 (4412673_02222); bifunctional aspartokinase / homoserine dehydrogenase 1: thrA (4412673_00889).
Step 2: 4-Phospho-L-aspartate => L-Aspartate 4-semialdehyde. L-Aspartate 4-semialdehyde + Orthophosphate + NADP+ <=> 4-Phospho-L-aspartate + NADPH + H+ (R02291, EC 1.2.1.11). Catalysed by aspartate-semialdehyde dehydrogenase: asd (4412673_00346).
Step 3: L-Aspartate 4-semialdehyde <=> L-Homoserine. L-Homoserine + NAD+ <=> L-Aspartate 4-semialdehyde + NADH + H+ (R01773, EC 1.1.1.3). Catalysed by homoserine dehydrogenase: hom (4412673_01290); bifunctional aspartokinase / homoserine dehydrogenase 1: thrA. Alternatively: L-Homoserine + NADP+ <=> L-Aspartate 4-semialdehyde + NADPH + H+ (R01775, EC 1.1.1.3). Catalysed by homoserine dehydrogenase: hom; bifunctional aspartokinase / homoserine dehydrogenase 1: thrA.
Step 4: L-Homoserine <=> O-Succinyl-L-homoserine. Succinyl-CoA + L-Homoserine <=> CoA + O-Succinyl-L-homoserine (R01777, EC 2.3.1.46). Catalysed by homoserine O-acetyltransferase/O-succinyltransferase: metX (4412673_01291).
Step 5: O-Succinyl-L-homoserine => L-Cystathionine. Reaction R03260. No gene is listed for this step.
Step 6: From the product of step 3: L-Homoserine => O-Phospho-L-homoserine. ATP + L-Homoserine <=> ADP + O-Phospho-L-homoserine (R01771, EC 2.7.1.39). Catalysed by homoserine kinase: thrB (4412673_00890).
Step 7: O-Phospho-L-homoserine => L-Cystathionine. Reaction R13363. No gene is listed for this step.
Step 8: L-Cystathionine => L-Homocysteine. Reaction R01286. No gene is listed for this step.
Step 9: L-Homocysteine => L-Methionine. 5-Methyltetrahydropteroyltri-L-glutamate + L-Homocysteine <=> Tetrahydropteroyltri-L-glutamate + L-Methionine (R04405, EC 2.1.1.14). Catalysed by 5-methyltetrahydropteroyltriglutamate--homocysteine methyltransferase: metE (4412673_03402).

Reaction sequence 3 (genes listed for only part of it):
Step 1: L-Methionine => S-Adenosyl-L-methionine. Orthophosphate + Diphosphate + S-Adenosyl-L-methionine <=> ATP + L-Methionine + H2O (R00177, EC 2.5.1.6). Catalysed by S-adenosylmethionine synthetase: metK (4412673_03898).
Step 2: S-Adenosyl-L-methionine => S-Adenosyl-L-homocysteine. Reaction R04858. No gene is listed for this step.
Step 3: S-Adenosyl-L-homocysteine => L-Homocysteine. S-Adenosyl-L-homocysteine + H2O <=> Adenosine + L-Homocysteine (R00192, EC 3.13.2.1). Catalysed by adenosylhomocysteinase: ahcY (4412673_03414).
Step 4: L-Serine + L-Homocysteine => L-Cystathionine. Reaction R01290 (cysK, cbs), as in step 1 of reaction sequence 1.

Further reactions:
- L-Serine <=> O-Acetyl-L-serine. L-Serine + Acetyl-CoA <=> O-Acetyl-L-serine + CoA (R00586, EC 2.3.1.30). Catalysed by serine O-acetyltransferase: cysE_2 (4412673_03141).
- Methanethiol => L-Methionine. O-Acetyl-L-homoserine + Methanethiol <=> L-Methionine + Acetate (R00651, EC 2.5.1.49). Catalysed by O-acetylhomoserine (thiol)-lyase: mdeA (4412673_01292).
- L-Homoserine => O-Acetyl-L-homoserine. Acetyl-CoA + L-Homoserine <=> CoA + O-Acetyl-L-homoserine (R01776, EC 2.3.1.31). Catalysed by homoserine O-acetyltransferase/O-succinyltransferase: metX.
- O-Acetyl-L-homoserine => L-Homocysteine. O-Acetyl-L-homoserine + Hydrogen sulfide <=> L-Homocysteine + Acetate (R01287, EC 2.5.1.49). Catalysed by O-acetylhomoserine (thiol)-lyase: mdeA.
- O-Acetyl-L-homoserine => L-Homocysteine. O-Acetyl-L-homoserine + Thiosulfate + Thioredoxin + H+ <=> L-Homocysteine + Sulfite + Thioredoxin disulfide + Acetate (R02026). Catalysed by O-acetylhomoserine (thiol)-lyase: mdeA.
- 2-Oxobutanoate <=> (S)-2-Aminobutanoate. (S)-2-Aminobutanoate + 2-Oxoglutarate <=> 2-Oxobutanoate + L-Glutamate (R10991, EC 2.6.1.42). Catalysed by branched-chain amino acid aminotransferase: ilvE_1 (4412673_00583), ilvE_2 (4412673_03265), pabC (4412673_02377).
- gamma-L-Glutamyl-L-2-aminobutyrate => Ophthalmate. ATP + gamma-L-Glutamyl-L-2-aminobutyrate + Glycine <=> ADP + Orthophosphate + Ophthalmate (R10994, EC 6.3.2.3). Catalysed by glutathione synthase: gshB (4412673_02871).
- O-Succinyl-L-homoserine => L-Homocysteine. O-Succinyl-L-homoserine + Hydrogen sulfide <=> L-Homocysteine + Succinate (R01288, EC 2.5.1.-). Catalysed by O-succinylhomoserine sulfhydrylase: metZ (4412673_03298).
- L-Cysteine <=> Pyruvate. L-Cysteine + H2O <=> Hydrogen sulfide + Pyruvate + Ammonia (R00782, EC 4.4.1.1). Catalysed by cystathionine gamma-lyase: metC.
- 3-Sulfino-L-alanine => 3-Sulfinylpyruvate. 3-Sulfino-L-alanine + 2-Oxoglutarate <=> 3-Sulfinylpyruvate + L-Glutamate (R02619, EC 2.6.1.1). Catalysed by aspartate aminotransferase: 4412673_01976, aspC (4412673_02173).
- Mercaptopyruvate => Pyruvate. Mercaptopyruvate + Thioredoxin <=> Hydrogen sulfide + Pyruvate + Thioredoxin disulfide (R03105, EC 2.8.1.2). Catalysed by thiosulfate/3-mercaptopyruvate sulfurtransferase: sseA (4412673_03065).
- L-Cysteine <=> Mercaptopyruvate. L-Cysteine + 2-Oxoglutarate <=> Mercaptopyruvate + Glutamate (R00896, EC 2.6.1.1). Catalysed by aspartate aminotransferase: 4412673_01976, aspC.
- L-Cysteate <=> 3-Sulfopyruvate. L-Cysteate + 2-Oxoglutarate <=> 3-Sulfopyruvate + L-Glutamate (R02433, EC 2.6.1.1). Catalysed by aspartate aminotransferase: 4412673_01976, aspC.
- L-Cysteate => HSO3- + Pyruvate. L-Cysteate + H2O <=> Pyruvate + HSO3- + Ammonia (R07634, EC 4.4.1.25). Catalysed by L-cysteate sulfo-lyase: dcyD_1 (4412673_02127).
- L-Cystine => Thiocysteine. L-Cystine + H2O <=> Pyruvate + Ammonia + Thiocysteine (R02408, EC 4.4.1.1). Catalysed by cystathionine gamma-lyase: metC.
- L-Serine => Dehydroalanine. L-Serine <=> Dehydroalanine + H2O (R00590, EC 4.3.1.17). Catalysed by L-serine dehydratase: sdaA (4412673_00368).
- O-Phospho-L-serine <=> 3-Phosphonooxypyruvate. O-Phospho-L-serine + 2-Oxoglutarate <=> 3-Phosphonooxypyruvate + L-Glutamate (R04173, EC 2.6.1.52). Catalysed by phosphoserine aminotransferase: serC (4412673_02224).
- 3-Phosphonooxypyruvate <=> 3-Phospho-D-glycerate. 3-Phospho-D-glycerate + NAD+ <=> 3-Phosphonooxypyruvate + NADH + H+ (R01513, EC 1.1.1.95). Catalysed by D-3-phosphoglycerate dehydrogenase / 2-oxoglutarate reductase: serA_3 (4412673_02223), serA_1 (4412673_00565), serA_4 (4412673_03530), serA_2 (4412673_01034).
- O-Acetyl-L-serine => S-Sulfo-L-cysteine. O-Acetyl-L-serine + Thiosulfate <=> S-Sulfo-L-cysteine + Acetate (R03132, EC 2.5.1.144). Catalysed by S-sulfo-L-cysteine synthase (O-acetyl-L-serine-dependent): cysM (4412673_03140).
- L-Methionine S-oxide => L-Methionine. L-Methionine + Thioredoxin disulfide + H2O <=> L-Methionine S-oxide + Thioredoxin (R02025, EC 1.8.4.14). Catalysed by L-methionine (R)-S-oxide reductase: msrC (4412673_00476).
- (2R)-3-Sulfolactate <=> 3-Sulfopyruvate. (2R)-3-Sulfolactate + NAD+ <=> 3-Sulfopyruvate + NADH + H+ (R07136, EC 1.1.1.37). Catalysed by malate dehydrogenase: mdh (4412673_01231).
- D-Cysteate + H2O <=> Pyruvate + HSO3- + Ammonia (R13759). Catalysed by L-cysteate sulfo-lyase: dcyD_1.

Compounds on the reference map, across all species:
S-Adenosyl-L-methionine; S-Adenosyl-L-homocysteine; Pyruvate; L-Alanine; L-Aspartate; Glutathione; Sulfate; L-Serine; L-Methionine; Sulfite; L-Cysteine; 2-Oxobutanoate; L-Homocysteine; 5'-Methylthioadenosine; 3-Phospho-D-glycerate; L-Homoserine; Hydrogen sulfide; Methanethiol; L-Aspartate 4-semialdehyde; L-Cystine; L-Cysteate; 3-Sulfino-L-alanine; D-Cysteine; Mercaptopyruvate; O-Acetyl-L-serine; O-Phospho-L-serine; O-Acetyl-L-homoserine; O-Phospho-L-homoserine; O-Succinyl-L-homoserine; S-Adenosylmethioninamine; 4-Methylthio-2-oxobutanoic acid; 1-Aminocyclopropane-1-carboxylate; L-Homocystine; Thiocysteine; Dehydroalanine; L-Cystathionine; (S)-2-Aminobutanoate; L-Methionine S-oxide; 4-Phospho-L-aspartate; 5-Methylthio-D-ribose; N-Formylmethionine; 3-Phosphonooxypyruvate; S-Inosyl-L-homocysteine; S-Ribosyl-L-homocysteine; S-Methyl-5-thio-D-ribose 1-phosphate; S-Methyl-5-thio-D-ribulose 1-phosphate; Nicotianamine; Aminoacyl-L-methionine; S-Glutathionyl-L-cysteine; 3-Sulfinylpyruvate; 3-Sulfopyruvate; 3-Mercaptolactate; S-Sulfo-L-cysteine; Ethylene; 3-(Methylthio)propanoate; Sulfur dioxide; 1-Deoxy-D-xylulose 5-phosphate; HSO3-; (S)-3-Sulfolactate; (2R)-3-Sulfolactate; 1,2-Dihydroxy-5-(methylthio)pent-1-en-3-one; 2,3-Diketo-5-methylthiopentyl-1-phosphate; 2-Hydroxy-3-keto-5-methylthiopentenyl-1-phosphate; N-Acyl-L-homoserine lactone; 5'-S-Methyl-5'-thioinosine; gamma-L-Glutamyl-L-2-aminobutyrate; Ophthalmate; S-Methyl-1-thio-D-xylulose 5-phosphate

The pathway described above: Cysteine and methionine metabolism - Sphingobacterium mizutaii
KEGG pathway smiz00270
Class: Metabolism > Amino acid metabolism

Cysteine and methionine are sulfur-containing amino acids. Cysteine is synthesized from serine through different pathways in different organism groups. In bacteria and plants, cysteine is converted from serine (via acetylserine) by transfer of hydrogen sulfide. In animals, methionine-derived homocysteine is used as sulfur source and its condensation product with serine (cystathionine) is converted to cysteine. Cysteine is metabolized to pyruvate in multiple routes. Methionine is an essential amino acid, which animals cannot synthesize. In bacteria and plants, methionine is synthesized from aspartate. S-Adenosylmethionine (SAM), synthesized from methionine and ATP, is a methyl group donor in many important transfer reactions including DNA methylation for regulation of gene expression. SAM may also be used to regenerate methionine in the methionine salvage pathway.

Modules complete in this genome:
- Cysteine biosynthesis, homocysteine + serine => cysteine (M00338)

Related pathways:
- Glycolysis / Gluconeogenesis; Alanine, aspartate and glutamate metabolism; Glycine, serine and threonine metabolism; Valine, leucine and isoleucine biosynthesis; Taurine and hypotaurine metabolism; Glutathione metabolism; Pyruvate metabolism; Propanoate metabolism; Pantothenate and CoA biosynthesis; Terpenoid backbone biosynthesis; Sulfur metabolism
